Type II secretion/Type IV pili in Candidatus Pristimantibacillus lignocellulolyticus

Genome GCA_023639215.1 (Bacilli); 1 of 27 orthologous groups present.

- FimV, Type IV pilus assembly protein FimV (COG3170): NAG76_00900 (URN94851.1, 873 aa)
Not found in this genome: EpsS (COG6003), FimT (COG4970), GspC (COG3031), GspD (COG1450), GspE (COG2804), GspF (COG1459), GspL (COG4972), GspM (COG3166), GspN (COG6001), GspO (COG1989), GspO (COG2165), GspS (COG6002), ComE (COG4796), PulJ (COG4795), PilO (COG3167), PilA (COG4969), PilE (COG4968), PilF (COG3063), PilJ (COG6004), PilT (COG2805), PilV (COG4967), PilW (COG4966), PilX (COG4726), PilY1 (COG3419), PilX2 (COG6006), PilY2 (COG6005)
